Organism: Mariprofundus aestuarium. Proteins placed by automatic annotation (unreviewed entries).

Member: 4-hydroxybenzoate polyprenyltransferase (EC 2.5.1.39). Genes: ubiA (Ga0123461_0438, A0A2K8L3Q4)
  all-trans-octaprenyl diphosphate + 4-hydroxybenzoate = 4-hydroxy-3-(all-trans-octaprenyl)benzoate + diphosphate [RHEA:27782]
Member: 2-methoxy-6-polyprenyl-1,4-benzoquinol methylase (EC 2.1.1.201); demethylmenaquinone methyltransferase (EC 2.1.1.163). Genes: ubiE (Ga0123461_2317, A0A2K8L0B0)
  a 2-methoxy-6-(all-trans-polyprenyl)benzene-1,4-diol + S-adenosyl-L-methionine = a 5-methoxy-2-methyl-3-(all-trans-polyprenyl)benzene-1,4-diol + S-adenosyl-L-homocysteine + H(+) [RHEA:28286]
  a 2-demethylmenaquinol + S-adenosyl-L-methionine = a menaquinol + S-adenosyl-L-homocysteine + H(+) [RHEA:42640]
Member: 3-demethylubiquinol 3-O-methyltransferase (EC 2.1.1.64); 2-polyprenyl-6-hydroxyphenol methylase (EC 2.1.1.222). Genes: ubiG (Ga0123461_2144, A0A2K8KZU6)
  a 3-demethylubiquinol + S-adenosyl-L-methionine = a ubiquinol + S-adenosyl-L-homocysteine + H(+) [RHEA:44380]
  a 3-(all-trans-polyprenyl)benzene-1,2-diol + S-adenosyl-L-methionine = a 2-methoxy-6-(all-trans-polyprenyl)phenol + S-adenosyl-L-homocysteine + H(+) [RHEA:31411]
Member: 3-demethoxyubiquinol 3-hydroxylase (EC 1.14.99.60). Genes: coq7 (Ga0123461_1324, A0A2K8L1P1)
  a 5-methoxy-2-methyl-3-(all-trans-polyprenyl)benzene-1,4-diol + AH2 + O2 = a 3-demethylubiquinol + A + H2O [RHEA:50908]
Other members. Genes: Ga0123461_1001 (A0A2K8KWX4), Ga0123461_1000 (A0A2K8KZR4), Ga0123461_2319 (A0A2K8L098)

Pathway: ubiquinone biosynthesis (cofactor biosynthesis) in Mariprofundus aestuarium.
